Threonine biosynthesis in Leuconostoc kimchii IMSNU 11154

Genome GCF_000092505.1 (Bacilli); 2 of 3 orthologous groups present.

- ThrB, Homoserine kinase (COG0083; EC 2.7.1.39): LKI_RS10335 (WP_013104104.1, 294 aa)
- ThrC, Threonine synthase (COG0498; EC 4.2.3.1): LKI_RS10345 (WP_013104106.1, 486 aa)
Not found in this genome: SrkA (COG2334)
